S-adenosyl-L-methionine biosynthesis in Acanthopleuribacter pedis

Class: Amino-acid biosynthesis. Proteins placed by automatic annotation (unreviewed entries).

Sub-pathway: S-adenosyl-L-methionine from L-methionine
Step 1 of 1: methionine adenosyltransferase (EC 2.5.1.6). Genes: metK (J3U88_01510, A0A8J7U131)
  L-methionine + ATP + H2O = S-adenosyl-L-methionine + phosphate + diphosphate [RHEA:21080]
